A KEGG organism pathway
Organism: Cupriavidus malaysiensis (Prokaryotes > Bacteria > Betaproteobacteria > Cupriavidus)
Genes are placed on KEGG's reference pathway by orthology. The organism may not use every step.
Only part of this genome's gene assignments is listed here.

Reactions:
Ethylbenzene => Styrene. Ethylbenzene <=> Styrene + 2 H+ (R05424, EC 1.14.12.12). Catalysed by naphthalene 1,2-dioxygenase ferredoxin reductase component: BKK80_25160.
Ethylbenzene => (S)-1-Phenylethanol. Ethylbenzene + Oxygen + NADH + H+ <=> (S)-1-Phenylethanol + NAD+ + H2O (R05425, EC 1.14.12.12). Catalysed by naphthalene 1,2-dioxygenase ferredoxin reductase component: BKK80_25160.
Acetophenone => 2-Hydroxyacetophenone. 2 Acetophenone + Oxygen <=> 2 2-Hydroxyacetophenone (R05427, EC 1.14.12.12). Catalysed by naphthalene 1,2-dioxygenase ferredoxin reductase component: BKK80_25160.
Benzoylacetyl-CoA => Acetyl-CoA + Benzoyl-CoA. Benzoylacetyl-CoA + CoA <=> Benzoyl-CoA + Acetyl-CoA (R05506, EC 2.3.1.16). Catalysed by acetyl-CoA acyltransferase: BKK80_04020, BKK80_07325, BKK80_11480, BKK80_23415, BKK80_25525, BKK80_30200.
(S)-1-Phenylethanol => Acetophenone. (S)-1-Phenylethanol + Oxygen + NADH + H+ <=> Acetophenone + NAD+ + 2 H2O (R05426, EC 1.14.12.12). Catalysed by naphthalene 1,2-dioxygenase ferredoxin reductase component: BKK80_25160.
Ethylbenzene => cis-1,2-Dihydro-3-ethylcatechol. Ethylbenzene + Oxygen + NADH + H+ <=> cis-1,2-Dihydro-3-ethylcatechol + NAD+ (R05440, EC 1.14.12.-). Catalysed by ethylbenzene dioxygenase subunit alpha: BKK80_32565; ethylbenzene dioxygenase subunit beta: BKK80_32560.

Name of this pathway: Ethylbenzene degradation - Cupriavidus malaysiensis
KEGG pathway cup00642
Class: Metabolism > Xenobiotics biodegradation and metabolism
